Alanine, aspartate and glutamate metabolism - Papilio machaon (common yellow swallowtail)
KEGG pathway pmac00250
Organism: Papilio machaon (common yellow swallowtail) (Eukaryotes > Animals > Insects > Lepidoptera)
The steps and any description are KEGG's general ones. This genome's genes are matched to them by orthology.
Class: Metabolism > Amino acid metabolism

[GABA (gamma-Aminobutyrate) shunt (module M00027, complete in this genome)]
Step 1: L-Glutamate => 4-Aminobutanoate. L-Glutamate <=> 4-Aminobutanoate + CO2 (R00261, EC 4.1.1.15). Catalysed by glutamate decarboxylase: Gad1 (106715582).
Step 2: 4-Aminobutanoate <=> Succinate semialdehyde. 4-Aminobutanoate + 2-Oxoglutarate <=> Succinate semialdehyde + L-Glutamate (R01648, EC 2.6.1.19). Catalysed by 4-aminobutyrate aminotransferase / (S)-3-amino-2-methylpropionate transaminase: Gabat (106710738).
Step 3: Succinate semialdehyde => Succinate. Succinate semialdehyde + NAD+ + H2O <=> Succinate + NADH + H+ (R00713, EC 1.2.1.24). Catalysed by succinate-semialdehyde dehydrogenase: Ssadh (106714089).

[Further reactions]
  L-Glutamate <=> Ammonia + 2-Oxoglutarate. L-Glutamate + NAD+ + H2O <=> 2-Oxoglutarate + Ammonia + NADH + H+ (R00243, EC 1.4.1.3). Catalysed by glutamate dehydrogenase (NAD(P)+): 106711722, Gdh (106718919).
  L-Glutamine + 2-Oxoglutarate => L-Glutamate. 2 L-Glutamate + NAD+ <=> L-Glutamine + 2-Oxoglutarate + NADH + H+ (R00093, EC 1.4.1.14). Catalysed by glutamate synthase (NADH): Gogat (106710933).
  L-Glutamate <=> Ammonia + 2-Oxoglutarate. L-Glutamate + NADP+ + H2O <=> 2-Oxoglutarate + Ammonia + NADPH + H+ (R00248, EC 1.4.1.3). Catalysed by glutamate dehydrogenase (NAD(P)+): 106711722, Gdh.
  L-Glutamate => L-Glutamine. ATP + L-Glutamate + Ammonia <=> ADP + Orthophosphate + L-Glutamine (R00253, EC 6.3.1.2). Catalysed by glutamine synthetase: 106714907, Gs2 (106717260), 106720614, 106720692.
  L-Glutamine => Ammonia + L-Glutamate. L-Glutamine + H2O <=> L-Glutamate + Ammonia (R00256, EC 3.5.1.2, 6.3.5.5). Catalysed by glutaminase: GLS (106717645); carbamoyl-phosphate synthase / aspartate carbamoyltransferase / dihydroorotase: 106710718.
  L-Glutamine => Carbamoyl phosphate. 2 ATP + L-Glutamine + HCO3- + H2O <=> 2 ADP + Orthophosphate + L-Glutamate + Carbamoyl phosphate (R00575, EC 6.3.5.5). Catalysed by carbamoyl-phosphate synthase / aspartate carbamoyltransferase / dihydroorotase: 106710718.
  2-Oxoglutaramate => 2-Oxoglutarate. 2-Oxoglutaramate + H2O <=> 2-Oxoglutarate + Ammonia (R00269, EC 3.5.1.3). Catalysed by omega-amidase: 106714655.
  L-Glutamine => D-Glucosamine 6-phosphate. L-Glutamine + D-Fructose 6-phosphate <=> L-Glutamate + D-Glucosamine 6-phosphate (R00768, EC 2.6.1.16). Catalysed by glutamine---fructose-6-phosphate transaminase (isomerizing): 106712286.
  L-Glutamine => 5-Phosphoribosylamine. 5-Phosphoribosylamine + Diphosphate + L-Glutamate <=> L-Glutamine + 5-Phospho-alpha-D-ribose 1-diphosphate + H2O (R01072, EC 2.4.2.14). Catalysed by amidophosphoribosyltransferase: 106711729.
  (S)-1-Pyrroline-5-carboxylate <=> L-Glutamate. (S)-1-Pyrroline-5-carboxylate + NAD+ + 2 H2O <=> L-Glutamate + NADH + H+ (R00707, EC 1.2.1.88). Catalysed by 1-pyrroline-5-carboxylate dehydrogenase: P5CDh1 (106708528).
  (S)-1-Pyrroline-5-carboxylate <=> L-Glutamate. (S)-1-Pyrroline-5-carboxylate + NADP+ + 2 H2O <=> L-Glutamate + NADPH + H+ (R00708, EC 1.2.1.88). Catalysed by 1-pyrroline-5-carboxylate dehydrogenase: P5CDh1.
  L-Alanine <=> Pyruvate. L-Alanine + 2-Oxoglutarate <=> Pyruvate + L-Glutamate (R00258, EC 2.6.1.2). Catalysed by alanine transaminase: 106720791, 106720883.
  L-Alanine => Pyruvate. L-Alanine + Glyoxylate <=> Pyruvate + Glycine (R00369, EC 2.6.1.44). Catalysed by alanine-glyoxylate transaminase / (R)-3-amino-2-methylpropionate-pyruvate transaminase: 106716088, 106716108; alanine-glyoxylate transaminase / serine-glyoxylate transaminase / serine-pyruvate transaminase: Agxt (106717829).
  2-Oxosuccinamate => Oxaloacetate. 2-Oxosuccinamate + H2O <=> Oxaloacetate + Ammonia (R00348, EC 3.5.1.3). Catalysed by omega-amidase: 106714655.
  L-Aspartate <=> Oxaloacetate. L-Aspartate + 2-Oxoglutarate <=> Oxaloacetate + L-Glutamate (R00355, EC 2.6.1.1). Catalysed by aspartate aminotransferase, cytoplasmic: 106707412, 106707800; aspartate aminotransferase, mitochondrial: Got2 (106718813).
  D-Aspartate => Oxaloacetate. D-Aspartate + H2O + Oxygen <=> Oxaloacetate + Ammonia + Hydrogen peroxide (R00359, EC 1.4.3.1). Catalysed by D-aspartate oxidase: Daao1 (106711732).
  L-Asparagine => L-Aspartate. L-Asparagine + H2O <=> L-Aspartate + Ammonia (R00485, EC 3.5.1.1). Catalysed by L-asparaginase / beta-aspartyl-peptidase: 106717547.
  L-Aspartate <=> L-Asparagine. ATP + L-Aspartate + L-Glutamine + H2O <=> AMP + Diphosphate + L-Asparagine + L-Glutamate (R00578, EC 6.3.5.4). Catalysed by asparagine synthase (glutamine-hydrolysing): AsnS (106713638).
  L-Aspartate => N6-(1,2-Dicarboxyethyl)-AMP. GTP + IMP + L-Aspartate <=> GDP + Orthophosphate + N6-(1,2-Dicarboxyethyl)-AMP (R01135, EC 6.3.4.4). Catalysed by adenylosuccinate synthase: Adss (106712047).
  N6-(1,2-Dicarboxyethyl)-AMP => Fumarate. N6-(1,2-Dicarboxyethyl)-AMP <=> Fumarate + AMP (R01083, EC 4.3.2.2). Catalysed by adenylosuccinate lyase: Adsl (106713361).
  L-Aspartate => N-Carbamoyl-L-aspartate. Carbamoyl phosphate + L-Aspartate <=> Orthophosphate + N-Carbamoyl-L-aspartate (R01397, EC 2.1.3.2). Catalysed by carbamoyl-phosphate synthase / aspartate carbamoyltransferase / dihydroorotase: 106710718.
  L-Aspartate => N-(L-Arginino)succinate. ATP + L-Citrulline + L-Aspartate <=> AMP + Diphosphate + N-(L-Arginino)succinate (R01954, EC 6.3.4.5). Catalysed by argininosuccinate synthase: Ass (106719605).
  N-(L-Arginino)succinate => Fumarate. N-(L-Arginino)succinate <=> Fumarate + L-Arginine (R01086, EC 4.3.2.1). Catalysed by argininosuccinate lyase: Argl (106710842).

[Compounds on the reference map, across all species]
Ammonia; Pyruvate; L-Glutamate; 2-Oxoglutarate; Oxaloacetate; L-Alanine; Succinate; L-Aspartate; L-Glutamine; Fumarate; L-Asparagine; Citrate; Carbamoyl phosphate; Succinate semialdehyde; 4-Aminobutanoate; D-Glucosamine 6-phosphate; D-Aspartate; N-Carbamoyl-L-aspartate; 2-Oxoglutaramate; N-Acetyl-L-aspartate; 2-Oxosuccinamate; 5-Phosphoribosylamine; N-(L-Arginino)succinate; N6-(1,2-Dicarboxyethyl)-AMP; (S)-1-Pyrroline-5-carboxylate; N-Acetylaspartylglutamate; beta-Citryl-L-glutamate; N-Acetylaspartylglutamylglutamate

[Modules complete in this genome]
  GABA (gamma-Aminobutyrate) shunt (M00027)

[Related pathways]
  Glycolysis / Gluconeogenesis; Citrate cycle (TCA cycle); Arginine biosynthesis; Purine metabolism; Pyrimidine metabolism; Glycine, serine and threonine metabolism; Arginine and proline metabolism; Histidine metabolism; beta-Alanine metabolism; D-Amino acid metabolism; Glutathione metabolism; Amino sugar and nucleotide sugar metabolism; Pyruvate metabolism; Glyoxylate and dicarboxylate metabolism; Butanoate metabolism; Nicotinate and nicotinamide metabolism; Pantothenate and CoA biosynthesis; Porphyrin metabolism; Nitrogen metabolism
